Cobalamine/B12 biosynthesis in Endozoicomonas euniceicola EF212

Genome GCF_025562755.1 (Gammaproteobacteria); 4 of 24 orthologous groups present.

- CysG, Uroporphyrinogen-III C-methyltransferase (COG0007; EC 2.1.1.107): NX720_RS08425 (WP_262600677.1, 466 aa)
- CobT2, Cobalamin biosynthesis cobaltochelatase CobT subunit (COG4547; EC 6.6.1.2): NX720_RS24490 (WP_262598190.1, 588 aa), NX720_RS24740 (WP_262598260.1, 460 aa)
- PduO, Cob(II)alamin adenosyltransferase (COG2096; EC 2.5.1.17): NX720_RS17190 (WP_262596197.1, 195 aa)
- CobQ, Cobyric acid synthase (COG1492; EC 6.3.5.10): NX720_RS24090 (WP_262598081.1, 482 aa)
Not found in this genome: CobF (COG2243), CobJ (COG1010), CobM (COG2875), CobK (COG2099), CobL (COG2241), CobL (COG2242), CobH (COG2082), CobB (COG1797), CobN (COG1429), BtuR (COG2109), CbiB (COG1270), CobY (COG2266), CobU (COG2087), CobS (COG0368), CbiK (COG4822), SirB (COG2138), CbiG (COG2073), CbiD (COG1903), CobT (COG2038), CbiZ (COG1865)
